Fructose and mannose metabolism - Thermodesulfatator indicus
KEGG pathway tid00051
Organism: Thermodesulfatator indicus (Prokaryotes > Bacteria > Thermodesulfobacteriota > Thermodesulfatator)
Genes are placed on KEGG's reference pathway by orthology. The organism may not use every step.
Class: Metabolism > Carbohydrate metabolism

[GDP-Man biosynthesis, Fru-6P => GDP-Man (module M01000, complete in this genome)]
1) D-Fructose 6-phosphate <=> D-Mannose 6-phosphate. D-Mannose 6-phosphate <=> D-Fructose 6-phosphate (R00772, EC 5.3.1.8). Catalysed by mannose-1-phosphate guanylyltransferase / mannose-6-phosphate isomerase: Thein_0887.
2) D-Mannose 6-phosphate <=> D-Mannose 1-phosphate (R01818, EC 5.4.2.8). Catalysed by phosphomannomutase / phosphoglucomutase: Thein_2165.
3) D-Mannose 1-phosphate => GDP-mannose. GTP + D-Mannose 1-phosphate <=> Diphosphate + GDP-mannose (R00885, EC 2.7.7.13). Catalysed by mannose-1-phosphate guanylyltransferase: Thein_0479; mannose-1-phosphate guanylyltransferase / mannose-6-phosphate isomerase: Thein_0887.

[Further reactions]
- D-Fructose 6-phosphate => D-Fructose 1,6-bisphosphate. ATP + D-Fructose 6-phosphate <=> ADP + D-Fructose 1,6-bisphosphate (R00756, EC 2.7.1.11). Catalysed by 6-phosphofructokinase 1: Thein_0888.
- D-Fructose 1,6-bisphosphate => D-Fructose 6-phosphate. D-Fructose 1,6-bisphosphate + H2O <=> D-Fructose 6-phosphate + Orthophosphate (R00762, EC 3.1.3.11). Catalysed by fructose 1,6-bisphosphate aldolase/phosphatase: Thein_1892.
- D-Fructose 1,6-bisphosphate <=> D-Glyceraldehyde 3-phosphate. D-Fructose 1,6-bisphosphate <=> Glycerone phosphate + D-Glyceraldehyde 3-phosphate (R01068, EC 4.1.2.13). Catalysed by fructose 1,6-bisphosphate aldolase/phosphatase: Thein_1892; fructose-bisphosphate aldolase, class II: Thein_1559.
- D-Glyceraldehyde 3-phosphate <=> Glycerone phosphate (R01015, EC 5.3.1.1). Catalysed by triosephosphate isomerase (TIM): Thein_1412.
- D-Fructose 1-phosphate <=> Glycerone phosphate + D-Glyceraldehyde (R02568, EC 4.1.2.13). Catalysed by fructose 1,6-bisphosphate aldolase/phosphatase: Thein_1892; fructose-bisphosphate aldolase, class II: Thein_1559.
- D-Mannose => D-Mannose 6-phosphate. Protein N(pi)-phospho-L-histidine + D-Mannose <=> Protein histidine + D-Mannose 6-phosphate (R02630, EC 2.7.1.191). Catalysed by mannose PTS system EIIA component: Thein_1406.
- L-Fuculose 1-phosphate => (S)-Lactaldehyde + Glycerone phosphate. L-Fuculose 1-phosphate <=> Glycerone phosphate + (S)-Lactaldehyde (R02262, EC 4.1.2.17). Catalysed by L-fuculose-phosphate aldolase: Thein_1209.
- D-Allose 6-phosphate <=> D-Allulose 6-phosphate (R09030, EC 5.3.1.6). Catalysed by ribose 5-phosphate isomerase B: Thein_0380.

[Modules complete in this genome]
- GDP-Man biosynthesis, Fru-6P => GDP-Man (M01000)
